MapMan bin: Cell wall > lignin > monolignol synthesis > coumarate 3-hydroxylase (C3H)
Species: Arabidopsis thaliana
Database: MapMan bin assignment (Mercator4 X4, Ensembl Plants 39)
Identifier: 21.6.1.2
Parent bin: Cell wall > lignin > monolignol synthesis

Genes assigned to this bin (2):
- CYP98A8 (cytochrome P450, family 98, subfamily A, polypeptide 8)
- CYP98A9 (cytochrome P450, family 98, subfamily A, polypeptide 9)
